# Peroxisome - Streptomyces gobiensis
KEGG pathway sgob04146
Organism: Streptomyces gobiensis (Prokaryotes > Bacteria > Actinomycetota > Streptomyces)
Projected from a reference pathway through KEGG orthologs, so not all of it need apply to this organism.
Class: Cellular Processes > Transport and catabolism

[Genes]
* test1122_22125: CoA transferase [K01796; EC 5.1.99.4]
* test1122_23850: CoA transferase [K01796; EC 5.1.99.4]
* test1122_03730: AMP-dependent synthetase/ligase [K01897; EC 6.2.1.3]
* test1122_05990: AMP-dependent synthetase/ligase [K01897; EC 6.2.1.3]
* test1122_06350: AMP-dependent synthetase/ligase [K01897; EC 6.2.1.3]
* test1122_15360: AMP-dependent synthetase/ligase [K01897; EC 6.2.1.3]
* test1122_15390: long-chain fatty acid--CoA ligase [K01897; EC 6.2.1.3]
* test1122_23575: AMP-dependent synthetase/ligase [K01897; EC 6.2.1.3]
* test1122_25415: acyl-CoA synthetase [K01897; EC 6.2.1.3]
* nudC (test1122_18475): NAD(+) diphosphatase [K03426; EC 3.6.1.22]
* test1122_22315: FAD-binding oxidoreductase [K00273; EC 1.4.3.3]
* test1122_04160: NADP-dependent isocitrate dehydrogenase [K00031; EC 1.1.1.42]
* test1122_16870: NADP-dependent isocitrate dehydrogenase [K00031; EC 1.1.1.42]
* test1122_07335: hydroxymethylglutaryl-CoA lyase [K01640; EC 4.1.3.4]
* test1122_09485: hydroxymethylglutaryl-CoA lyase [K01640; EC 4.1.3.4]
* test1122_18595: catalase [K03781; EC 1.11.1.6]
* test1122_22915: catalase [K03781; EC 1.11.1.6]
* test1122_23385: catalase [K03781; EC 1.11.1.6]
* test1122_05090: superoxide dismutase family protein [K04565; EC 1.15.1.1]
* test1122_06650: superoxide dismutase [K04564; EC 1.15.1.1]
